Organism: Arthrobacter bussei. Proteins placed by automatic annotation (unreviewed entries).

Sub-pathway: D-glyceraldehyde 3-phosphate and beta-D-fructose 6-phosphate from D-ribose 5-phosphate and D-xylulose 5-phosphate (non-oxidative stage)
Step 2 of 3: transaldolase (EC 2.2.1.2). Genes: tal (FNH21_09400, A0A7X1TNN3)
  D-sedoheptulose 7-phosphate + D-glyceraldehyde 3-phosphate = D-erythrose 4-phosphate + beta-D-fructose 6-phosphate [RHEA:17053]

Sub-pathway: D-ribulose 5-phosphate from D-glucose 6-phosphate (oxidative stage)
Step 1 of 3: glucose-6-phosphate dehydrogenase (NADP(+)) (EC 1.1.1.49); glucose-6-phosphate dehydrogenase [NAD(P)(+)] (EC 1.1.1.363). Genes: zwf (FNH21_00865, A0A7X1NMB1), zwf (FNH21_09410, A0A7X1TNU8)
  D-glucose 6-phosphate + NADP(+) = 6-phospho-D-glucono-1,5-lactone + NADPH + H(+) [RHEA:15841]
Step 2 of 3: 6-phosphogluconolactonase (EC 3.1.1.31). Genes: pgl (FNH21_09420, A0A7X1NQE9)
  6-phospho-D-glucono-1,5-lactone + H2O = 6-phospho-D-gluconate + H(+) [RHEA:12556]
Step 3 of 3: phosphogluconate dehydrogenase (NADP(+)-dependent, decarboxylating) (EC 1.1.1.44). Genes: gndA (FNH21_00695, A0A7X1NM37)
  6-phospho-D-gluconate + NADP(+) = D-ribulose 5-phosphate + CO2 + NADPH [RHEA:10116]

Pathway: pentose phosphate pathway (carbohydrate degradation) in Arthrobacter bussei.
